Gluconeogenesis in Azospirillum doebereinerae

Class: Carbohydrate biosynthesis. Proteins placed by automatic annotation (unreviewed entries).

Member: phosphoenolpyruvate carboxykinase (GTP) (EC 4.1.1.32). Genes: pckG (EJ913_09435, A0A433JBR2)
  oxaloacetate + GTP = phosphoenolpyruvate + GDP + CO2 [RHEA:10388]
Member: glucose-6-phosphate isomerase (EC 5.3.1.9). Genes: pgi (EJ913_03805, A0A433JDV2)
  alpha-D-glucose 6-phosphate = beta-D-fructose 6-phosphate [RHEA:11816]
Member: triose-phosphate isomerase (EC 5.3.1.1). Genes: tpiA (EJ913_13340, A0A433J8R8)
  D-glyceraldehyde 3-phosphate = dihydroxyacetone phosphate [RHEA:18585]
